MapMan bin: Lipid metabolism > phytosterol biosynthesis > phytosterol esterification > phospholipid:sterol acyltransferase
Species: Arabidopsis thaliana
Database: MapMan bin assignment (PLAZA 5.0)
Identifier: 5.5.4.1
Parent bin: Lipid metabolism > phytosterol biosynthesis > phytosterol esterification

Genes assigned to this bin (1):
- PSAT1 (phospholipid sterol acyl transferase 1)
